# Glyoxylate and dicarboxylate metabolism - Brachybacterium halotolerans subsp. kimchii
KEGG pathway bhh00630
Organism: Brachybacterium halotolerans subsp. kimchii (Prokaryotes > Bacteria > Actinomycetota > Brachybacterium)
Projected from a reference pathway through KEGG orthologs, so not all of it need apply to this organism.
Class: Metabolism > Carbohydrate metabolism

Reactions:
* Acetyl-CoA => Acetoacetyl-CoA. 2 Acetyl-CoA <=> CoA + Acetoacetyl-CoA (R00238, EC 2.3.1.9). Catalysed by acetyl-CoA C-acetyltransferase: Bra3105_12660, Bra3105_16095.
* Propanoyl-CoA => (S)-Methylmalonyl-CoA. ATP + Propanoyl-CoA + HCO3- <=> ADP + Orthophosphate + (S)-Methylmalonyl-CoA (R01859, EC 6.4.1.3). Catalysed by acetyl-CoA/propionyl-CoA/long-chain acyl-CoA carboxylase, biotin carboxylase, biotin carboxyl carrier protein: Bra3105_17220; propionyl-CoA/long-chain acyl-CoA carboxylase carboxyl transferase subunit: Bra3105_17240.
* Glycolate + Oxygen <=> Glyoxylate + Hydrogen peroxide (R00475, EC 1.1.3.15). Catalysed by glycolate dehydrogenase FAD-linked subunit: Bra3105_14950.
* Hydrogen peroxide => Oxygen. 2 Hydrogen peroxide <=> Oxygen + 2 H2O (R00009, EC 1.11.1.6). Catalysed by catalase: Bra3105_06375.
* Glycine => L-Serine. 5,10-Methylenetetrahydrofolate + Glycine + H2O <=> Tetrahydrofolate + L-Serine (R00945, EC 2.1.2.1). Catalysed by glycine hydroxymethyltransferase: Bra3105_17075.
* Glycine => Ammonia. Glycine + Tetrahydrofolate + NAD+ <=> 5,10-Methylenetetrahydrofolate + Ammonia + CO2 + NADH + H+ (R01221, EC 1.4.1.27). Catalysed by glycine cleavage system P protein (glycine dehydrogenase): gcvP (Bra3105_04220); dihydrolipoyl dehydrogenase: lpdA (Bra3105_02100); glycine cleavage system T protein (aminomethyltransferase): gcvT (Bra3105_04230); glycine cleavage system H protein: gcvH (Bra3105_04225).
* Acetyl-CoA + Oxaloacetate <=> Citrate. Citrate + CoA <=> Acetyl-CoA + H2O + Oxaloacetate (R00351, EC 2.3.3.1). Catalysed by citrate synthase: Bra3105_04355, Bra3105_04750.
* Citrate <=> cis-Aconitate. Citrate <=> cis-Aconitate + H2O (R01325, EC 4.2.1.3). Catalysed by aconitate hydratase: Bra3105_03080, Bra3105_13115.
* cis-Aconitate <=> Isocitrate. Isocitrate <=> cis-Aconitate + H2O (R01900, EC 4.2.1.3). Catalysed by aconitate hydratase: Bra3105_03080, Bra3105_13115.
* Formate <=> CO2. Formate + NAD+ <=> H+ + CO2 + NADH (R00519, EC 1.17.1.9). Catalysed by formate dehydrogenase major subunit: Bra3105_05570; formate dehydrogenase iron-sulfur subunit: Bra3105_05565.
* 2-Oxoglutarate + Glyoxylate => 2-Hydroxy-3-oxoadipate. 2-Hydroxy-3-oxoadipate + CO2 <=> 2-Oxoglutarate + Glyoxylate (R00474, EC 2.2.1.5). Catalysed by multifunctional 2-oxoglutarate metabolism enzyme: Bra3105_00525.
* Glycolate => Glyoxylate. Glycolate + Acceptor <=> Glyoxylate + Reduced acceptor (R00476, EC 1.1.99.14). Catalysed by glycolate dehydrogenase FAD-linked subunit: Bra3105_14950.
* L-Glutamate => L-Glutamine. ATP + L-Glutamate + Ammonia <=> ADP + Orthophosphate + L-Glutamine (R00253, EC 6.3.1.2). Catalysed by glutamine synthetase: Bra3105_02015, glnA (Bra3105_02065).
* D-Glycerate => 2-Phospho-D-glycerate. D-Glycerate + ATP <=> 2-Phospho-D-glycerate + ADP (R08572, EC 2.7.1.165). Catalysed by glycerate 2-kinase: Bra3105_17940.
* Acetate => Acetyl-CoA. ATP + Acetate + CoA <=> AMP + Diphosphate + Acetyl-CoA (R00235, EC 6.2.1.1). Catalysed by acetyl-CoA synthetase: acs (Bra3105_04090), acs (Bra3105_14770).
* 4-Hydroxy-2-oxoglutarate <=> Pyruvate + Glyoxylate (R00470, EC 4.1.3.42). Catalysed by 2-dehydro-3-deoxyphosphogluconate aldolase / (4S)-4-hydroxy-2-oxoglutarate aldolase: Bra3105_12135.
* N-Formylderivatives => Formate. 10-Formyltetrahydrofolate + H2O <=> Formate + Tetrahydrofolate (R00944, EC 3.5.1.10). Catalysed by formyltetrahydrofolate deformylase: purU (Bra3105_02625).

Modules complete in this genome:
* Glycine cleavage system (M00621)
